# Mismatch repair - Limosilactobacillus fermentum F-6
KEGG pathway lff03430
Organism: Limosilactobacillus fermentum F-6 (Prokaryotes > Bacteria > Bacilli > Limosilactobacillus)
The steps and any description are KEGG's general ones. This genome's genes are matched to them by orthology.
Class: Genetic Information Processing > Replication and repair

DNA mismatch repair (MMR) is a highly conserved biological pathway that plays a key role in maintaining genomic stability. MMR corrects DNA mismatches generated during DNA replication, thereby preventing mutations from becoming permanent in dividing cells. MMR also suppresses homologous recombination and was recently shown to play a role in DNA damage signaling. Defects in MMR are associated with genome-wide instability, predisposition to certain types of cancer including HNPCC, resistance to certain chemotherapeutic agents, and abnormalities in meiosis and sterility in mammalian systems. The Escherichia coli MMR pathway has been extensively studied and is well characterized. In E. coli, the mismatch-activated MutS-MutL-ATP complex licenses MutH to incise the nearest unmethylated GATC sequence. UvrD and an exonuclease generate a gap. This gap is filled by pol III and DNA ligase. The GATC sites are then methylated by Dam. Several human MMR proteins have been identified based on their homology to E. coli MMR proteins. These include human homologs of MutS and MutL. Although E. coli MutS and MutL proteins are homodimers, human MutS and MutL homologs are heterodimers. The role of hemimethylated dGATC sites as a signal for strand discrimination is not conserved from E. coli to human. Human MMR is presumed to be nick-directed in vivo, and is thought to discriminate daughter and template strands using a strand-specific nick.

Genes
  LBFF_0529: DNA mismatch repair protein MutS [K03555]
  LBFF_0543: DNA mismatch repair protein MutS2 [K07456]
  mutL (LBFF_0530): DNA mismatch repair protein mutL [K03572]
  LBFF_1827: DNA helicase [K03657; EC 5.6.2.4]
  LBFF_1620: ATP-dependent DNA helicase PcrA [K03657; EC 5.6.2.4]
  LBFF_0194: DNA helicase [K03657; EC 5.6.2.4]
  LBFF_1376: Exodeoxyribonuclease 7 large subunit [K03601; EC 3.1.11.6]
  LBFF_1375: Exodeoxyribonuclease 7 small subunit [K03602; EC 3.1.11.6]
  LBFF_0650: Recombination protein J [K07462; EC 3.1.-.-]
  LBFF_0008: Single-stranded DNA-binding protein [K03111]
  LBFF_0916: DNA-directed DNA polymerase III alpha subunit [K02337; EC 2.7.7.7]
  polC (LBFF_0731): DNA-directed DNA polymerase III alpha subunit [K03763; EC 2.7.7.7]
  LBFF_0002: DNA-directed DNA polymerase III beta subunit [K02338; EC 2.7.7.7]
  LBFF_0302: DNA-directed DNA polymerase III gamma/tau subunit [K02343; EC 2.7.7.7]
  LBFF_0632: DNA-directed DNA polymerase III delta subunit [K02340; EC 2.7.7.7]
  LBFF_0308: DNA-directed DNA polymerase III delta prime subunit [K02341; EC 2.7.7.7]
  LBFF_0416: DNA-directed DNA polymerase III [K02342; EC 2.7.7.7]
  LBFF_1619: DNA ligase, NAD-dependent [K01972; EC 6.5.1.2]
